MapMan bin: Lipid metabolism > glycerolipid biosynthesis > phosphatidylcholine > choline homeostasis > phosphocholine phosphatase
Species: Solanum tuberosum
Database: MapMan bin assignment (PLAZA 5.0)
Identifier: 5.2.5.5.1
Parent bin: Lipid metabolism > glycerolipid biosynthesis > phosphatidylcholine > choline homeostasis

Genes assigned to this bin (4):
- LOC102584868 (inorganic pyrophosphatase 1-like)
- LOC102585181 (inorganic pyrophosphatase 1-like)
- PGSC0003DMG400001015
- PGSC0003DMG400042168
